# Vitamin B6 metabolism - Pseudomonas mucidolens
KEGG pathway pmud00750
Organism: Pseudomonas mucidolens (Prokaryotes > Bacteria > other Gammaproteobacteria > Pseudomonas)
Genes are placed on KEGG's reference pathway by orthology. The organism may not use every step.
Class: Metabolism > Metabolism of cofactors and vitamins

[Pyridoxal phosphate biosynthesis, erythrose-4P => pyridoxal-P (module M00124, complete in this genome)]
(1) D-Erythrose 4-phosphate <=> 4-Phospho-D-erythronate. D-Erythrose 4-phosphate + NAD+ + H2O <=> 4-Phospho-D-erythronate + NADH + H+ (R01825, EC 1.2.1.72). Catalysed by D-erythrose 4-phosphate dehydrogenase: epd (NCTC8068_05000).
(2) 4-Phospho-D-erythronate <=> 2-Oxo-3-hydroxy-4-phosphobutanoate. 4-Phospho-D-erythronate + NAD+ <=> 2-Oxo-3-hydroxy-4-phosphobutanoate + NADH + H+ (R04210, EC 1.1.1.290). Catalysed by erythronate-4-phosphate dehydrogenase: pdxB (NCTC8068_01663).
(3) 2-Oxo-3-hydroxy-4-phosphobutanoate <=> O-Phospho-4-hydroxy-L-threonine. O-Phospho-4-hydroxy-L-threonine + 2-Oxoglutarate <=> 2-Oxo-3-hydroxy-4-phosphobutanoate + L-Glutamate (R05085, EC 2.6.1.52). Catalysed by phosphoserine aminotransferase: serC (NCTC8068_01762).
(4) O-Phospho-4-hydroxy-L-threonine => 2-Amino-3-oxo-4-phosphonooxybutyrate. O-Phospho-4-hydroxy-L-threonine + NAD+ <=> 2-Amino-3-oxo-4-phosphonooxybutyrate + NADH + H+ (R05681, EC 1.1.1.262). Catalysed by 4-hydroxythreonine-4-phosphate dehydrogenase: pdxA1 (NCTC8068_04850).
(5) 2-Amino-3-oxo-4-phosphonooxybutyrate => 3-Amino-2-oxopropyl phosphate. 2-Amino-3-oxo-4-phosphonooxybutyrate <=> 3-Amino-2-oxopropyl phosphate + CO2 (R07406, EC 1.1.1.262). Catalysed by 4-hydroxythreonine-4-phosphate dehydrogenase: pdxA1.
(6) 3-Amino-2-oxopropyl phosphate => Pyridoxine phosphate. 3-Amino-2-oxopropyl phosphate + 1-Deoxy-D-xylulose 5-phosphate <=> Pyridoxine phosphate + Orthophosphate + 2 H2O (R05838, EC 2.6.99.2). Catalysed by pyridoxine 5-phosphate synthase: pdxJ (NCTC8068_04285).
(7) Pyridoxine phosphate => Pyridoxal phosphate. Pyridoxine phosphate + Oxygen <=> Hydrogen peroxide + Pyridoxal phosphate (R00278, EC 1.4.3.5). Catalysed by pyridoxamine 5'-phosphate oxidase: pdxH_1 (NCTC8068_01238), pdxH_2 (NCTC8068_02846).

[Further reactions]
- O-Phospho-4-hydroxy-L-threonine => 4-Hydroxy-L-threonine. O-Phospho-4-hydroxy-L-threonine + H2O <=> 4-Hydroxy-L-threonine + Orthophosphate (R05086, EC 4.2.3.1). Catalysed by threonine synthase: thrC (NCTC8068_01125).
- Pyridoxal => Pyridoxal phosphate. ATP + Pyridoxal <=> ADP + Pyridoxal phosphate (R00174, EC 2.7.1.35). Catalysed by pyridoxine kinase: pdxY (NCTC8068_05387).
- Pyridoxine <=> Pyridoxal. Pyridoxine + Oxygen <=> Pyridoxal + Hydrogen peroxide (R01711, EC 1.4.3.5). Catalysed by pyridoxamine 5'-phosphate oxidase: pdxH_1, pdxH_2.
- Pyridoxine => Pyridoxine phosphate. ATP + Pyridoxine <=> ADP + Pyridoxine phosphate (R01909, EC 2.7.1.35). Catalysed by pyridoxine kinase: pdxY.
- Pyridoxamine phosphate => Pyridoxal phosphate. Pyridoxamine phosphate + H2O + Oxygen <=> Pyridoxal phosphate + Ammonia + Hydrogen peroxide (R00277, EC 1.4.3.5). Catalysed by pyridoxamine 5'-phosphate oxidase: pdxH_1, pdxH_2.
- Pyridoxamine <=> Pyridoxal. Pyridoxamine + H2O + Oxygen <=> Pyridoxal + Ammonia + Hydrogen peroxide (R01710, EC 1.4.3.5). Catalysed by pyridoxamine 5'-phosphate oxidase: pdxH_1, pdxH_2.
- Pyridoxamine => Pyridoxamine phosphate. ATP + Pyridoxamine <=> ADP + Pyridoxamine phosphate (R02493, EC 2.7.1.35). Catalysed by pyridoxine kinase: pdxY.

[Modules complete in this genome]
- Pyridoxal phosphate biosynthesis, erythrose-4P => pyridoxal-P (M00124)
